One subsystem of EMBL GEMs Mycoplasma ovis str Michigan, a genome-scale metabolic model of Mycoplasma ovis str Michigan: 3 reactions and 1 gene.
The model file names no subsystems; reactions are grouped by the subsystem or pathway that their identifiers have in BiGG, VMH, KEGG or MetaCyc, so a group may be only a fragment of its pathway.

1. Adenosylhomocysteinase, EC 3.3.1.1
   S-Adenosyl-L-homocysteine + H2O <-> Adenosine + L-Homocysteine  (cytosol)

2. Homocysteine Methyltransferase, EC 2.1.1.10
   L-Homocysteine + S-Methyl-L-methionine -> H+ + 2 L-Methionine  (cytosol)

3. Methionine adenosyltransferase, EC 2.5.1.6
   ATP + H2O + L-Methionine -> S-Adenosyl-L-methionine + Phosphate + Diphosphate  (cytosol)
   Genes: WP_024070966.1

Subsystem: Methionine Metabolism